# Cell cycle organisation > DNA replication > elongation > DNA polymerase epsilon complex > non-catalytic component Dpb2

Organism: Elaeis guineensis
Source: MapMan bin assignment (PLAZA 5.0)

Genes assigned to this bin (1):
- p5.00_sc00066_p0023

Identifier: 13.2.3.3.2
Parent bin: Cell cycle organisation > DNA replication > elongation > DNA polymerase epsilon complex
